Organism: Derxia gummosa DSM 723. Proteins placed by automatic annotation (unreviewed entries).

Member: glycerol-3-phosphate dehydrogenase [NAD(P)(+)] (EC 1.1.1.94); glycerol-3-phosphate dehydrogenase (NAD(+)) (EC 1.1.1.8). Genes: gpsA (A0A8B6X5N7)
  sn-glycerol 3-phosphate + NAD(+) = dihydroxyacetone phosphate + NADH + H(+) [RHEA:11092]
  sn-glycerol 3-phosphate + NADP(+) = dihydroxyacetone phosphate + NADPH + H(+) [RHEA:11096]

Pathway: glycerophospholipid metabolism (membrane lipid metabolism) in Derxia gummosa DSM 723.
